Pathway: Nucleotide excision repair - Plasmodium reichenowi
KEGG pathway prei03420
Organism: Plasmodium reichenowi (Eukaryotes > Protists > Alveolates > Apicomplexans)
Derived from the reference map by orthology, which does not show that the pathway is active here.
Class: Genetic Information Processing > Replication and repair

Genes:
PRSY57_0513200: ATP-dependent DNA helicase UvrD, putative [K03657; EC 5.6.2.4]
PRSY57_0318400: E3 ubiquitin-protein ligase RBX1, putative [K03868; EC 2.3.2.32]
PRSY57_1011100: DNA repair protein RAD23, putative [K10839]
PRSY57_0317500: DNA-directed RNA polymerase II subunit RPB1, putative [K03006; EC 2.7.7.6]
PRSY57_0214600: DNA-directed RNA polymerase II second largest subunit, putative [K03010; EC 2.7.7.6]
PRSY57_0921000: DNA-directed RNA polymerase II, putative [K03011]
PRSY57_0204600: DNA-directed RNA polymerase II 16 kDa subunit, putative [K03012]
PRSY57_1363700: DNA-directed RNA polymerase II, putative [K03013]
PRSY57_0302600: DNA-directed RNA polymerase subunit I, putative [K03014]
PRSY57_1026700: DNA-directed RNA polymerase II, putative [K03015]
PRSY57_1213000: RNA polymerase subunit 8c, putative [K03016]
PRSY57_0001100: DNA-directed RNA polymerase 2, putative [K03017]
PRSY57_0706300: DNA-directed RNA polymerase 2 8.2 kDa polypeptide, putative [K03007]
PRSY57_1341700: transcription activator, putative [K03009]
PRSY57_1303900: DNA-directed RNA polymerase 2, putative [K03008]
PRSY57_1013800: MO15-related protein kinase [K02202; EC 2.7.11.22, 2.7.11.23]
PRSY57_0511500: CDK-activating kinase assembly factor, putative [K10842]
PRSY57_1462900: cyclin-like protein [K06634]
PRSY57_1036700: DNA repair helicase RAD25, putative [K10843; EC 5.6.2.4]
PRSY57_0932100: DNA repair helicase RAD3, putative [K10844; EC 5.6.2.3]
PRSY57_1441200: transcription factor TFIIH complex subunit Tfb5, putative [K10845]
PRSY57_1313900: TFIIH basal transcription factor subunit, putative [K03142]
PRSY57_1352500: RNA polymerase II transcription factor B subunit 4, putative [K03143]
PRSY57_1243600: transcription factor Tfb2, putative [K03144]
PRSY57_0205100: DNA repair endonuclease, putative [K10846]
PRSY57_0407000: replication protein A large subunit [K07466]
PRSY57_1441400: replication factor A protein 3, putative [K10740]
PRSY57_1367700: DNA repair endonuclease, putative [K10848; EC 3.1.-.-]
PRSY57_0202400: ERCC1 nucleotide excision repair protein, putative [K10849]
PRSY57_1016400: DNA polymerase delta catalytic subunit [K02327; EC 2.7.7.7]
PRSY57_0307300: DNA polymerase epsilon subunit b, putative [K02328]
PRSY57_0628700: DNA polymerase epsilon, catalytic subunit a, putative [K02324; EC 2.7.7.7]
PRSY57_1233500: DNA polymerase epsilon subunit b, putative [K02325; EC 2.7.7.7]
PRSY57_1225900: proliferating cell nuclear antigen 2 [K04802]
PRSY57_0218500: replication factor C subunit 1, putative [K10754]
PRSY57_0216900: replication factor C subunit 2, putative [K10755]
PRSY57_1241100: replication factor C subunit 4, putative [K10755]
PRSY57_1109600: replication factor C subunit 5, putative [K10756]
PRSY57_1462400: replication factor C3, putative [K10756]
PRSY57_1303100: DNA ligase I [K10747; EC 6.5.1.1, 6.5.1.6, 6.5.1.7]
